Cell Envelope Biosynthesis in Bacillus daliensis CGMCC 1 10369
Subsystem of EMBL GEMs Bacillus daliensis CGMCC 1 10369, a genome-scale metabolic model of Bacillus daliensis CGMCC 1 10369. It holds 55 reactions and 32 genes.
The model file names no subsystems; reactions are grouped by the subsystem or pathway that their identifiers have in BiGG, VMH, KEGG or MetaCyc, so a group may be only a fragment of its pathway.

reaction | equation | compartment | EC | gene rule | PMID
AACPS5: Acyl-[acyl-carrier-protein] synthetase  (n-C18:1) | Acyl carrier protein + ATP + Octadecenoate (n-C18:1) => AMP + Cis-octadec-11-enoyl-[acyl-carrier protein] (n-C18:1) + Diphosphate | cytosol | - | - | -
AACPS7: Acyl-[acyl-carrier-protein] synthetase  (n-C12:0) | Acyl carrier protein + ATP + Dodecanoate (n-C12:0) => AMP + Dodecanoyl-ACP (n-C12:0ACP) + Diphosphate | cytosol | 6.2.1. | - | -
ALAALAr: D-alanine-D-alanine ligase (reversible) | 2 D-Alanine + ATP <=> ADP + D-Alanyl-D-alanine + H+ + Phosphate | cytosol | 6.3.2.4 | WP_090841830.1 or WP_090844397.1 | -
UGMDDS: UDP-N-acetylmuramoyl-L-alanyl-D-glutamyl-meso-2,6-diaminopimeloyl-D-alanyl-D-alanine synthetase | D-Alanyl-D-alanine + ATP + UDP-N-acetylmuramoyl-L-alanyl-D-gamma-glutamyl-meso-2,6-diaminopimelate => ADP + H+ + Phosphate + UDP-N-acetylmuramoyl-L-alanyl-D-glutamyl-meso-2,6-diaminopimeloyl-D-alanyl-D-alanine | cytosol | 6.3.2.10 | WP_090841636.1 or WP_090843112.1 | -
PAPPT3: Phospho-N-acetylmuramoyl-pentapeptide-transferase (meso-2,6-diaminopimelate) | Undecaprenyl phosphate + UDP-N-acetylmuramoyl-L-alanyl-D-glutamyl-meso-2,6-diaminopimeloyl-D-alanyl-D-alanine => Undecaprenyl-diphospho-N-acetylmuramoyl-L-alanyl-D-glutamyl-meso-2,6-diaminopimeloyl-D-alanyl-D-alanine + UMP | cytosol | 2.7.8.13 | WP_090839781.1 | -
UAGPT3: UDP-N-acetylglucosamine-N-acetylmuramyl-(pentapeptide)pyrophosphoryl-undecaprenol N-acetylglucosamine transferase | UDP-N-acetyl-D-glucosamine + Undecaprenyl-diphospho-N-acetylmuramoyl-L-alanyl-D-glutamyl-meso-2,6-diaminopimeloyl-D-alanyl-D-alanine => H+ + Undecaprenyl-diphospho-N-acetylmuramoyl-(N-acetylglucosamine)-L-ala-D-glu-meso-2,6-diaminopimeloyl-D-ala-D-ala + UDP | cytosol | 2.4.1.227 | WP_090839785.1 | -
FACOAE140: Fatty-acid-CoA thioesterase (tetradecanoate) | H2O + Tetradecanoyl-CoA (n-C14:0CoA) => CoA + H+ + Tetradecanoate (n-C14:0) | cytosol | 3.1.2.2 | WP_090844145.1 | -
AACPS1: Acyl-[acyl-carrier-protein] synthetase (n-C14:0) | Acyl carrier protein + ATP + Tetradecanoate (n-C14:0) => AMP + Myristoyl-ACP (n-C14:0ACP) + Diphosphate | cytosol | 6.2.1.20 | - | -
FACOAE160: Fatty-acid-CoA thioesterase (hexadecanoate) | H2O + Palmitoyl-CoA (n-C16:0CoA) => CoA + H+ + Hexadecanoate (n-C16:0) | cytosol | 3.1.2.22 | WP_090844145.1 | -
AACPS3: Acyl-[acyl-carrier-protein] synthetase  (n-C16:0) | Acyl carrier protein + ATP + Hexadecanoate (n-C16:0) => AMP + Palmitoyl-ACP (n-C16:0ACP) + Diphosphate | cytosol | 6.2.1.20 | - | -
FACOAE161: Fatty-acid-CoA thioesterase (hexadecenoate) | H2O + Hexadecenoyl-CoA (n-C16:1CoA) => CoA + H+ + Hexadecenoate (n-C16:1) | cytosol | - | WP_090844145.1 | -
FACOAE180: Fatty-acid-CoA thioesterase (octadecanoate) | H2O + Stearoyl-CoA (n-C18:0CoA) => CoA + H+ + Octadecanoate (n-C18:0) | cytosol | 3.1.2.2 | - | -
AACPS6: Acyl-[acyl-carrier-protein] synthetase  (n-C18:0) | Acyl carrier protein + ATP + Octadecanoate (n-C18:0) => AMP + Octadecanoyl-ACP (n-C18:0ACP) + Diphosphate | cytosol | 6.2.1.20 | - | -
FACOAL141t2pp: Fatty-acid-CoA ligase (tetradecenoate transport via vectoral Co-A coupling) | ATP [cytosol] + CoA [cytosol] + H+ [periplasm] + Tetradecenoate (n-C14:1) [periplasm] => AMP [cytosol] + H+ [cytosol] + Diphosphate [cytosol] + Tetradecenoyl-CoA (n-C14:1CoA) [cytosol] | several | - | - | -
FACOAE141: Fatty-acid-CoA thioesterase (tetradecenoate) | H2O + Tetradecenoyl-CoA (n-C14:1CoA) => CoA + H+ + Tetradecenoate (n-C14:1) | cytosol | - | - | -
G1PACT: Glucosamine-1-phosphate N-acetyltransferase | Acetyl-CoA + D-Glucosamine 1-phosphate => N-Acetyl-D-glucosamine 1-phosphate + CoA + H+ | cytosol | 2.3.1.157 | WP_090844581.1 | -
UAGDP: UDP-N-acetylglucosamine diphosphorylase | N-Acetyl-D-glucosamine 1-phosphate + H+ + UTP => Diphosphate + UDP-N-acetyl-D-glucosamine | cytosol | 2.7.7.23 | WP_090844581.1 | -
UAGCVT: UDP-N-acetylglucosamine 1-carboxyvinyltransferase | Phosphoenolpyruvate + UDP-N-acetyl-D-glucosamine => Phosphate + UDP-N-acetyl-3-O-(1-carboxyvinyl)-D-glucosamine | cytosol | 2.5.1.7 | WP_090843049.1 or WP_090844250.1 | -
UAPGR: UDP-N-acetylenolpyruvoylglucosamine reductase | H+ + NADPH + UDP-N-acetyl-3-O-(1-carboxyvinyl)-D-glucosamine => NADP+ + UDP-N-acetylmuramate | cytosol | 1.3.1.98 | WP_090843694.1 | -
UAMAS: UDP-N-acetylmuramoyl-L-alanine synthetase | L-Alanine + ATP + UDP-N-acetylmuramate => ADP + H+ + Phosphate + UDP-N-acetylmuramoyl-L-alanine | cytosol | 6.3.2.8 | WP_090843220.1 | -
UAMAGS: UDP-N-acetylmuramoyl-L-alanyl-D-glutamate synthetase | ATP + D-Glutamate + UDP-N-acetylmuramoyl-L-alanine => ADP + H+ + Phosphate + UDP-N-acetylmuramoyl-L-alanyl-D-glutamate | cytosol | 6.3.2.9 | WP_090839783.1 | -
UAAGDS: UDP-N-acetylmuramoyl-L-alanyl-D-glutamyl-meso-2,6-diaminopimelate synthetase | Meso-2,6-Diaminoheptanedioate + ATP + UDP-N-acetylmuramoyl-L-alanyl-D-glutamate => ADP + H+ + Phosphate + UDP-N-acetylmuramoyl-L-alanyl-D-gamma-glutamyl-meso-2,6-diaminopimelate | cytosol | 6.3.2.13 | WP_090839777.1 or WP_090843976.1 | -
G1PCTYT: Alpha-D-glucose cytidylyltransferase | CTP + D-Glucose 1-phosphate + H+ <=> Diphosphate + CDP-glucose | cytosol | 2.7.7.33 | - | -
CDPGLC46DH: CDP glucose 4 6 dehydratase | CDP-glucose => H2O + CDP-4-dehydro-6-deoxy-D-glucose | cytosol | 4.2.1.45 | - | -
CDP4D6DGLCRx: CDP 4 dehydro 6 deoxyglucose reductase | H+ + NADH + CDP-4-dehydro-6-deoxy-D-glucose => H2O + NAD+ + CDP-4-dehydro-3-6-dideoxy-D-glucose | cytosol | - | - | -
CDPABEQS: CDP abequose synthase | H+ + NADH + CDP-4-dehydro-3-6-dideoxy-D-glucose => NAD+ + CDP-abequose | cytosol | - | - | -
UDCPAT: Abequosyl transferase | CDP-abequose + Undecaprenyl diphosphate galactose-rhamnose-mannose => CDP + H+ + Undecaprenyl diphosphate galactose-rhamnose-mannose-abequose | cytosol | - | - | -
OACT: O-antigen Acetyl-Transferase | Acetyl-CoA + Undecaprenyl diphosphate galactose-rhamnose-mannose-abequose => CoA + Undecaprenyl diphosphate galactose-rhamnose-mannose-abequose-acetyl | cytosol | - | - | -
G1PTT: Glucose-1-phosphate thymidylyltransferase | DTTP + D-Glucose 1-phosphate + H+ => DTDPglucose + Diphosphate | cytosol | 2.7.7.24 | WP_090839624.1 | -
TDPGDH: DTDPglucose 4,6-dehydratase | DTDPglucose => DTDP-4-dehydro-6-deoxy-D-glucose + H2O | cytosol | 4.2.1.46 | WP_090839626.1 or WP_090843030.1 or WP_090843145.1 | -
TDPDRE: DTDP-4-dehydrorhamnose 3,5-epimerase | DTDP-4-dehydro-6-deoxy-D-glucose => DTDP-4-dehydro-6-deoxy-L-mannose | cytosol | 5.1.3.13 | WP_090839628.1 | -
TDPDRR: DTDP-4-dehydrorhamnose reductase | DTDP-4-dehydro-6-deoxy-L-mannose + H+ + NADPH => DTDP-L-rhamnose + NADP+ | cytosol | 1.1.1.133 | - | -
UDCPRT: Rhamnosyl transferase | DTDP-L-rhamnose + Undecaprenyl diphosphate galactose => DTDP + H+ + Undecaprenyl diphosphate galactose-rhamnose | cytosol | - | - | -
UDCPMT: Mannosyl transferase | GDP-D-mannose + Undecaprenyl diphosphate galactose-rhamnose => GDP + H+ + Undecaprenyl diphosphate galactose-rhamnose-mannose | cytosol | - | - | -
GALUi: UTP-glucose-1-phosphate uridylyltransferase (irreversible) | D-Glucose 1-phosphate + H+ + UTP => Diphosphate + UDPglucose | cytosol | 2.7.7.9 | WP_090839586.1 or WP_090843014.1 | -
UDPGD: UDPglucose 6-dehydrogenase | H2O + 2 NAD+ + UDPglucose => 3 H+ + 2 NADH + UDP-D-glucuronate | cytosol | 1.1.1.22 | WP_090842992.1 | -
GF6PTA: Glutamine-fructose-6-phosphate transaminase | D-Fructose 6-phosphate + L-Glutamine => D-Glucosamine 6-phosphate + L-Glutamate | cytosol | 2.6.1.16 | WP_090842464.1 | -
PGAMT: Phosphoglucosamine mutase | D-Glucosamine 1-phosphate <=> D-Glucosamine 6-phosphate | cytosol | 5.4.2.10 | WP_090842478.1 | -
GLUR: Glutamate racemase | D-Glutamate <=> L-Glutamate | cytosol | 5.1.1.3 | WP_090841802.1 | -
MAN1PT2: Mannose-1-phosphate guanylyltransferase (GDP) | GDP + H+ + D-Mannose 1-phosphate => GDP-D-mannose + Phosphate | cytosol | 2.7.7.22 | - | -
MDDCP5ex: Murein D,D-carboxypeptidase (murein5p3p) (periplasm) | H2O + Two linked disacharide pentapeptide and tripeptide murein units (uncrosslinked, middle of chain) => D-Alanine + Two linked disacharide tetrapeptide and tripeptide murein units (uncrosslinked, middle of chain) | extracellular space | 3.4.16.4 | WP_090841021.1 | -
MI1PP: Myo-inositol 1-phosphatase | H2O + 1D-myo-Inositol 1-phosphate => Myo-Inositol + Phosphate | cytosol | 3.1.3.25 | WP_090839708.1 | -
MPTGex: Murein polymerizing transglycosylase | 2 Undecaprenyl-diphospho-N-acetylmuramoyl-(N-acetylglucosamine)-L-ala-D-glu-meso-2,6-diaminopimeloyl-D-ala-D-ala => 2 H+ + Two linked disacharide pentapeptide murein units (uncrosslinked, middle of chain) + 2 Undecaprenyl diphosphate | extracellular space | - | WP_090840408.1 | -
MCTP1Aex: Murein crosslinking transpeptidase 1A:(A2pm->D-ala) (periplasm) | Two linked disacharide pentapeptide murein units (uncrosslinked, middle of chain) => D-Alanine + Two disacharide linked murein units, pentapeptide crosslinked tetrapeptide (A2pm->D-ala) (middle of chain) | extracellular space | - | WP_090840408.1 | -
MDDCP1ex: Murein D,D-carboxypeptidase (murein5px4p) (periplasm) | H2O + Two disacharide linked murein units, pentapeptide crosslinked tetrapeptide (A2pm->D-ala) (middle of chain) => D-Alanine + Two disacharide linked murein units, tetrapeptide corsslinked tetrapeptide (A2pm->D-ala) (middle of chain) | extracellular space | 3.4.16.4 | WP_090841021.1 | -
MCTP1Bex: Murein crosslinking transpeptidase 1B:(A2pm->A2pm) (periplasm) | Two linked disacharide pentapeptide murein units (uncrosslinked, middle of chain) => D-Alanyl-D-alanine + Two disacharide linked murein units, pentapeptide corsslinked tripeptide (A2pm->A2pm) (middle of chain) | extracellular space | - | WP_090840408.1 | -
MDDCP3ex: Murein D,D-carboxypeptidase (murein5p5p) (periplasm) | H2O + Two linked disacharide pentapeptide murein units (uncrosslinked, middle of chain) => D-Alanine + Two linked disacharide pentapeptide and tetrapeptide murein units (uncrosslinked, middle of chain) | extracellular space | 3.4.16.4 | WP_090841021.1 | -
MDDCP4ex: Murein D,D-carboxypeptidase (murein5p4p) (periplasm) | H2O + Two linked disacharide pentapeptide and tetrapeptide murein units (uncrosslinked, middle of chain) => D-Alanine + Two linked disacharide tetrapeptide murein units (uncrosslinked, middle of chain) | extracellular space | 3.4.16.4 | WP_090841021.1 | -
MPTG2ex: Murein polymerizing transglycosylase 2 (three linked units) | Two linked disacharide pentapeptide murein units (uncrosslinked, middle of chain) + Undecaprenyl-diphospho-N-acetylmuramoyl-(N-acetylglucosamine)-L-ala-D-glu-meso-2,6-diaminopimeloyl-D-ala-D-ala => H+ + Three linked disacharide pentapeptide murein units (uncrosslinked, middle of chain) + Undecaprenyl diphosphate | extracellular space | - | WP_090840408.1 | -
MCTP2Aex: Murein crosslinking transpeptidase 1A:(A2pm->D-ala) (periplasm) | Three linked disacharide pentapeptide murein units (uncrosslinked, middle of chain) => 2 D-Alanine + Three disacharide linked murein units (pentapeptide crosslinked tetrapeptide (A2pm->D-ala) tetrapeptide corsslinked tetrapeptide (A2pm->D-ala)) (middle of chain) | extracellular space | - | WP_090840408.1 | -
MDDCP2ex: Murein D,D-carboxypeptidase (murein5px4px4p) (periplasm) | H2O + Three disacharide linked murein units (pentapeptide crosslinked tetrapeptide (A2pm->D-ala) tetrapeptide corsslinked tetrapeptide (A2pm->D-ala)) (middle of chain) => D-Alanine + Three disacharide linked murein units (tetrapeptide crosslinked tetrapeptide (A2pm->D-ala) & tetrapeptide corsslinked tetrapeptide (A2pm->D-ala)) (middle of chain) | extracellular space | 3.4.16.4 | WP_090841021.1 | -
UDCPDPex: Undecaprenyl-diphosphatase (periplasm) | H2O + Undecaprenyl diphosphate => H+ + Phosphate + Undecaprenyl phosphate | extracellular space | - | WP_090840600.1 | -
UDCPPtexi: Undecaprenyl phosphate transport (external to cytoplasm) | Undecaprenyl phosphate [extracellular space] => Undecaprenyl phosphate [cytosol] | several | - | - | -
UDCPGT: Undecaprenol-phosphate galactosephosphotransferase | 2 H+ + Undecaprenyl phosphate + UDPgalactose => UMP + Undecaprenyl diphosphate galactose | cytosol | - | - | -
UDCPDP: Undecaprenyl-diphosphatase | H2O + Undecaprenyl diphosphate => H+ + Phosphate + Undecaprenyl phosphate | cytosol | - | WP_090840600.1 or WP_090841426.1 or WP_090843157.1 | -

Genes: WP_090841830.1, WP_090844397.1, WP_090844145.1, WP_090844581.1, WP_090839624.1, WP_090839586.1, WP_090843014.1, WP_090842464.1, WP_090841802.1, WP_090840408.1, WP_090841021.1, WP_090839708.1, WP_090839781.1, WP_090842478.1, WP_090839628.1, WP_090839626.1, WP_090843030.1, WP_090843145.1, WP_090839777.1, WP_090843976.1, WP_090843049.1, WP_090844250.1, WP_090839785.1, WP_090839783.1, WP_090843220.1, WP_090843694.1, WP_090840600.1, WP_090841426.1, WP_090843157.1, WP_090842992.1, WP_090841636.1, WP_090843112.1